Organism: Vanilla planifolia
Source: MapMan bin assignment (PLAZA 5.0)

Genes assigned to this bin (6):
HPP92_011519, HPP92_015705, HPP92_011566, HPP92_011513, HPP92_007708, HPP92_026657

MapMan bin: Phytohormone action > signalling peptides > NCRP (non-cysteine-rich-peptide) category > phytosulfokine activity > pythosulfokine precursor polypeptide (PSK)
Identifier: 11.10.1.2.1
Parent bin: Phytohormone action > signalling peptides > NCRP (non-cysteine-rich-peptide) category > phytosulfokine activity
